RNA biosynthesis > organelle machinery
Petunia axillaris, MapMan bin assignment (PLAZA 5.0)

Identifier: 15.6
Parent bin: RNA biosynthesis
Child terms with annotated genes: RNA biosynthesis > organelle machinery > RNA polymerase activities (31); RNA biosynthesis > organelle machinery > transcriptional regulation (47)

RNA biosynthesis > organelle machinery > RNA polymerase activities (31):
Peaxi162Scf00036g00158, Peaxi162Scf00047g00729, Peaxi162Scf00089g00326, Peaxi162Scf00119g01015, Peaxi162Scf00071g00258, Peaxi162Scf00335g00087, Peaxi162Scf00527g00039, Peaxi162Scf00670g00346, Peaxi162Scf00188g00930, Peaxi162Scf00427g00616, Peaxi162Scf00421g00615, Peaxi162Scf00921g00013, Peaxi162Scf00379g00084, Peaxi162Scf00740g00023, Peaxi162Scf00300g00834, Peaxi162Scf00005g04212, Peaxi162Scf00408g00320, Peaxi162Scf00304g00829, Peaxi162Scf00421g00711, Peaxi162Scf00705g00612, Peaxi162Scf00427g00622, Peaxi162Scf00332g00125, Peaxi162Scf00017g02228, Peaxi162Scf00073g01924, Peaxi162Scf01313g00241,
Peaxi162Scf01227g00032, Peaxi162Scf00265g00210, Peaxi162Scf00066g00222, Peaxi162Scf00020g02135, Peaxi162Scf00082g00120, Peaxi162Scf00175g00529

RNA biosynthesis > organelle machinery > transcriptional regulation (47):
Peaxi162Scf00016g00735, Peaxi162Scf00029g00012, Peaxi162Scf00036g02012, Peaxi162Scf00038g00131, Peaxi162Scf00038g02615, Peaxi162Scf00069g00211, Peaxi162Scf00078g00114, Peaxi162Scf00123g01728, Peaxi162Scf00154g00026, Peaxi162Scf00154g00131, Peaxi162Scf00154g00132, Peaxi162Scf00154g00133, Peaxi162Scf00154g00227, Peaxi162Scf00154g00229, Peaxi162Scf00222g00059, Peaxi162Scf00245g00416, Peaxi162Scf00251g00117, Peaxi162Scf00258g00021, Peaxi162Scf00267g01220, Peaxi162Scf00267g01227, Peaxi162Scf00267g01228, Peaxi162Scf00292g00042, Peaxi162Scf00300g00834, Peaxi162Scf00310g00614, Peaxi162Scf00392g00028,
Peaxi162Scf00405g00171, Peaxi162Scf00420g00442, Peaxi162Scf00465g00085, Peaxi162Scf00476g00615, Peaxi162Scf00516g00423, Peaxi162Scf00535g00737, Peaxi162Scf00643g00011, Peaxi162Scf00694g00316, Peaxi162Scf00756g00002, Peaxi162Scf00756g00005, Peaxi162Scf00756g00015, Peaxi162Scf00756g00017, Peaxi162Scf00756g00018, Peaxi162Scf00764g00005, Peaxi162Scf00764g00006, Peaxi162Scf00815g00348, Peaxi162Scf00815g00359, Peaxi162Scf00840g00420, Peaxi162Scf00901g00035, Peaxi162Scf00904g00132, Peaxi162Scf00907g00024, Peaxi162Scf00955g00214
